Organism: Fragaria vesca
Source: MapMan bin assignment (PLAZA 5.0)

Genes assigned to this bin (4):
FvH4_4g21460, FvH4_3g16500, FvH4_2g29300, FvH4_1g03360

MapMan bin: Solute transport > carrier-mediated transport > DMT superfamily > NST-TPT group > nucleotide sugar transporter (UAfT)
Identifier: 24.2.1.1.10
Parent bin: Solute transport > carrier-mediated transport > DMT superfamily > NST-TPT group
